Organism: Mus musculus (translated from human by orthology)
Evidence: text mining, prediction, high-throughput screens or automatic expansion of pathway diagrams; not curated as such by hand

Text-mined or predicted regulation:
- Transcription factors without a cited paper, each regulates transcription of [this gene product]: Bhlhe22 [ReMap, DoRothEA confidence D]; Ctcf [ENCODE-proximal, HOCOMOCO, JASPAR, PAZAR, DoRothEA confidence C]; Egr1, Tfap2c [PAZAR, DoRothEA confidence D]; Rad21 [ENCODE-proximal]

Target: Rufy4
Identifier: Q3TYX8
Protein name: RUN and FYVE domain-containing protein 4